Transport in Brevinema sp.
Subsystem of Brevinema_sp__NWS_MAG_00003__testmultiplegenomes_RAST_fbamodel_SEED_model (TheMEMOLab/SalmonMicrobialGenomeAtlas_SMGA), a genome-scale metabolic model of Brevinema sp.. It holds 98 reactions and 19 genes.
The model file names no subsystems; reactions are grouped by the subsystem or pathway that their identifiers have in BiGG, VMH, KEGG or MetaCyc, so a group may be only a fragment of its pathway.

1. formate transport in via proton symport (rxn05559_c0)
   Formate [extracellular_0] + H+ [extracellular_0] <=> Formate [cytosol_0] + H+ [cytosol_0]
   Genes: Brevinema_sp._NWS_MAG_00003__testmultiplegenomes.RAST.CDS.1037

2. D glucose transport via PEP Pyr PTS (rxn05226_c0)
   D-Glucose [extracellular_0] + Phosphoenolpyruvate [cytosol_0] => Pyruvate [cytosol_0] + D-glucose-6-phosphate [cytosol_0]
   Genes: (Brevinema_sp._NWS_MAG_00003__testmultiplegenomes.RAST.CDS.888 or Brevinema_sp._NWS_MAG_00003__testmultiplegenomes.RAST.CDS.677) or Brevinema_sp._NWS_MAG_00003__testmultiplegenomes.RAST.CDS.679 or Brevinema_sp._NWS_MAG_00003__testmultiplegenomes.RAST.CDS.679

3. salicin transport via PEP:Pyr PTS (rxn05647_c0)
   Phosphoenolpyruvate [cytosol_0] + Salicin [extracellular_0] <=> Pyruvate [cytosol_0] + Salicin-6P [cytosol_0]
   Genes: Brevinema_sp._NWS_MAG_00003__testmultiplegenomes.RAST.CDS.888 or Brevinema_sp._NWS_MAG_00003__testmultiplegenomes.RAST.CDS.677

4. D-glucosamine transport via PEP:Pyr PTS (rxn05569_c0)
   Phosphoenolpyruvate [cytosol_0] + GLUM [extracellular_0] <=> Pyruvate [cytosol_0] + D-Glucosamine phosphate [cytosol_0]
   Genes: Brevinema_sp._NWS_MAG_00003__testmultiplegenomes.RAST.CDS.888 or Brevinema_sp._NWS_MAG_00003__testmultiplegenomes.RAST.CDS.677

5. D-fructose transport via PEP:Pyr PTS (rxn05560_c0)
   Phosphoenolpyruvate [cytosol_0] + D-Fructose [extracellular_0] <=> Pyruvate [cytosol_0] + D-fructose-1-phosphate [cytosol_0]
   Genes: Brevinema_sp._NWS_MAG_00003__testmultiplegenomes.RAST.CDS.677 or Brevinema_sp._NWS_MAG_00003__testmultiplegenomes.RAST.CDS.888

6. mannitol transport via PEP:Pyr PTS (rxn05617_c0)
   Phosphoenolpyruvate [cytosol_0] + D-Mannitol [extracellular_0] <=> Pyruvate [cytosol_0] + D-mannitol-1-phosphate [cytosol_0]
   Genes: Brevinema_sp._NWS_MAG_00003__testmultiplegenomes.RAST.CDS.677 or Brevinema_sp._NWS_MAG_00003__testmultiplegenomes.RAST.CDS.888

7. maltose transport via PEP:Pyr PTS (rxn05607_c0)
   Phosphoenolpyruvate [cytosol_0] + Maltose [extracellular_0] <=> Pyruvate [cytosol_0] + maltose-6-phosphate [cytosol_0]
   Genes: Brevinema_sp._NWS_MAG_00003__testmultiplegenomes.RAST.CDS.677 or Brevinema_sp._NWS_MAG_00003__testmultiplegenomes.RAST.CDS.888

8. sucrose transport via PEP:Pyr PTS (rxn05655_c0)
   Phosphoenolpyruvate [cytosol_0] + Sucrose [extracellular_0] <=> Pyruvate [cytosol_0] + 6-Phosphosucrose [cytosol_0]
   Genes: Brevinema_sp._NWS_MAG_00003__testmultiplegenomes.RAST.CDS.888 or Brevinema_sp._NWS_MAG_00003__testmultiplegenomes.RAST.CDS.677

9. Galactitol transport via PEP:Pyr PTS (rxn05567_c0)
   Phosphoenolpyruvate [cytosol_0] + Dulcose [extracellular_0] <=> Pyruvate [cytosol_0] + Galactitol 1-phosphate [cytosol_0]
   Genes: Brevinema_sp._NWS_MAG_00003__testmultiplegenomes.RAST.CDS.677 or Brevinema_sp._NWS_MAG_00003__testmultiplegenomes.RAST.CDS.888

10. N-Acetyl-D-glucosamine transport via PEP:Pyr PTS (rxn05485_c0)
   Phosphoenolpyruvate [cytosol_0] + N-Acetyl-D-glucosamine [extracellular_0] <=> Pyruvate [cytosol_0] + N-Acetyl-D-glucosamine 6-phosphate [cytosol_0]
   Genes: Brevinema_sp._NWS_MAG_00003__testmultiplegenomes.RAST.CDS.888 or Brevinema_sp._NWS_MAG_00003__testmultiplegenomes.RAST.CDS.677

11. arbutin transport via PEP:Pyr PTS (rxn05501_c0)
   Phosphoenolpyruvate [cytosol_0] + Ursin [extracellular_0] <=> Pyruvate [cytosol_0] + Arbutin-6P [cytosol_0]
   Genes: Brevinema_sp._NWS_MAG_00003__testmultiplegenomes.RAST.CDS.888 or Brevinema_sp._NWS_MAG_00003__testmultiplegenomes.RAST.CDS.677

12. D-sorbitol transport via PEP:Pyr PTS (periplasm) (rxn09242_c0)
   Phosphoenolpyruvate [cytosol_0] + Sorbitol [extracellular_0] <=> Pyruvate [cytosol_0] + Sorbitol 6-phosphate [cytosol_0]
   Genes: Brevinema_sp._NWS_MAG_00003__testmultiplegenomes.RAST.CDS.677 or Brevinema_sp._NWS_MAG_00003__testmultiplegenomes.RAST.CDS.888

13. D-mannose transport via PEP:Pyr PTS (rxn05610_c0)
   Phosphoenolpyruvate [cytosol_0] + D-Mannose [extracellular_0] <=> Pyruvate [cytosol_0] + D-mannose-6-phosphate [cytosol_0]
   Genes: Brevinema_sp._NWS_MAG_00003__testmultiplegenomes.RAST.CDS.888 or Brevinema_sp._NWS_MAG_00003__testmultiplegenomes.RAST.CDS.677

14. trehalose transport via PEP:Pyr PTS (rxn02005_c0)
   Phosphoenolpyruvate [cytosol_0] + TRHL [extracellular_0] <=> Pyruvate [cytosol_0] + Trehalose 6-phosphate [cytosol_0]
   Genes: Brevinema_sp._NWS_MAG_00003__testmultiplegenomes.RAST.CDS.677 or Brevinema_sp._NWS_MAG_00003__testmultiplegenomes.RAST.CDS.888

15. cellobiose transport via PEP:Pyr PTS (rxn05518_c0)
   Phosphoenolpyruvate [cytosol_0] + CELB [extracellular_0] <=> Pyruvate [cytosol_0] + cellobiose 6-phoshate [cytosol_0]
   Genes: Brevinema_sp._NWS_MAG_00003__testmultiplegenomes.RAST.CDS.304 or Brevinema_sp._NWS_MAG_00003__testmultiplegenomes.RAST.CDS.305 or Brevinema_sp._NWS_MAG_00003__testmultiplegenomes.RAST.CDS.1023

16. O2 transport via diffusion (rxn05468_c0)
   O2 [extracellular_0] => O2 [cytosol_0]
   Genes: unknown gene

17. CO2 transporter via diffusion (rxn05467_c0)
   CO2 [extracellular_0] <=> CO2 [cytosol_0]
   Genes: unknown gene

18. Methane Transport (rxn10471_c0)
   Methane [extracellular_0] <=> Methane [cytosol_0]
   Genes: unknown gene

19. Proton sodium antiport (rxn05209_c0)
   2 H+ [cytosol_0] + Na+ [extracellular_0] <=> 2 H+ [extracellular_0] + Na+ [cytosol_0]
   Genes: Brevinema_sp._NWS_MAG_00003__testmultiplegenomes.RAST.CDS.8 or Brevinema_sp._NWS_MAG_00003__testmultiplegenomes.RAST.CDS.439 or Brevinema_sp._NWS_MAG_00003__testmultiplegenomes.RAST.CDS.439 or Brevinema_sp._NWS_MAG_00003__testmultiplegenomes.RAST.CDS.165

20. hydrogen transport via diffusion (extracellular to periplasm) (rxn08691_c0)
   H2 [cytosol_0] <=> H2 [extracellular_0]
   Genes: unknown gene

21. H2Ot5 (rxn05319_c0)
   H2O [extracellular_0] <=> H2O [cytosol_0]
   Genes: unknown gene

22. L-lactate reversible transport via proton symport (rxn05602_c0)
   H+ [cytosol_0] + L-Lactate [cytosol_0] => L-Lactate [extracellular_0] + H+ [extracellular_0]
   Genes: unknown gene

23. ADNt2r (rxn05318_c0)
   H+ [extracellular_0] + Adenosine [extracellular_0] <=> H+ [cytosol_0] + Adenosine [cytosol_0]
   Genes: Brevinema_sp._NWS_MAG_00003__testmultiplegenomes.RAST.CDS.312

24. Lead (Pb+2) ABC transporter (rxn10344_c0)
   H2O [cytosol_0] + ATP [cytosol_0] + Pb [cytosol_0] => ADP [cytosol_0] + Phosphate [cytosol_0] + H+ [cytosol_0] + Pb [extracellular_0]
   Genes: Brevinema_sp._NWS_MAG_00003__testmultiplegenomes.RAST.CDS.496 or Brevinema_sp._NWS_MAG_00003__testmultiplegenomes.RAST.CDS.225

25. deoxyuridine transport in via proton symport (periplasm) (rxn08376_c0)
   H+ [extracellular_0] + Deoxyuridine [extracellular_0] <=> H+ [cytosol_0] + Deoxyuridine [cytosol_0]
   Genes: Brevinema_sp._NWS_MAG_00003__testmultiplegenomes.RAST.CDS.312

26. Cadmium translocating P type ATPase (rxn05516_c0), EC 3.6.3.3, 3.6.3.46, 3.A.3.-.-
   H2O [cytosol_0] + ATP [cytosol_0] + Cd2+ [cytosol_0] => ADP [cytosol_0] + Phosphate [cytosol_0] + H+ [cytosol_0] + Cd2+ [extracellular_0]
   Genes: Brevinema_sp._NWS_MAG_00003__testmultiplegenomes.RAST.CDS.225 or Brevinema_sp._NWS_MAG_00003__testmultiplegenomes.RAST.CDS.496

27. INSt2r (rxn05316_c0)
   H+ [extracellular_0] + Inosine [extracellular_0] <=> H+ [cytosol_0] + Inosine [cytosol_0]
   Genes: Brevinema_sp._NWS_MAG_00003__testmultiplegenomes.RAST.CDS.312

28. Transport of cytidine extracellular (rxn05198_c0)
   H+ [extracellular_0] + Cytidine [extracellular_0] <=> H+ [cytosol_0] + Cytidine [cytosol_0]
   Genes: Brevinema_sp._NWS_MAG_00003__testmultiplegenomes.RAST.CDS.312

29. Transport of thymidine extracellular (rxn05200_c0)
   H+ [extracellular_0] + Thymidine [extracellular_0] <=> H+ [cytosol_0] + Thymidine [cytosol_0]
   Genes: Brevinema_sp._NWS_MAG_00003__testmultiplegenomes.RAST.CDS.312

30. nonpolar amino acid transporting ATPase (rxn05219_c0), EC 3.6.3.22
   H2O [cytosol_0] + ATP [cytosol_0] + L-Methionine [extracellular_0] => ADP [cytosol_0] + Phosphate [cytosol_0] + L-Methionine [cytosol_0] + H+ [cytosol_0]
   Genes: Brevinema_sp._NWS_MAG_00003__testmultiplegenomes.RAST.CDS.935

31. L-methionine reversible transport via proton symport (rxn09672_c0)
   L-Methionine [extracellular_0] + H+ [extracellular_0] <=> L-Methionine [cytosol_0] + H+ [cytosol_0]
   Genes: unknown gene

32. Transport of deoxyadenosine extracellular (rxn05317_c0)
   H+ [extracellular_0] + Deoxyadenosine [extracellular_0] <=> H+ [cytosol_0] + Deoxyadenosine [cytosol_0]
   Genes: Brevinema_sp._NWS_MAG_00003__testmultiplegenomes.RAST.CDS.312

33. Uridine permease (rxn05199_c0)
   H+ [extracellular_0] + Uridine [extracellular_0] <=> H+ [cytosol_0] + Uridine [cytosol_0]
   Genes: Brevinema_sp._NWS_MAG_00003__testmultiplegenomes.RAST.CDS.312

34. Transport of deoxycytidine extracellular (rxn05205_c0)
   H+ [extracellular_0] + Deoxycytidine [extracellular_0] <=> H+ [cytosol_0] + Deoxycytidine [cytosol_0]
   Genes: Brevinema_sp._NWS_MAG_00003__testmultiplegenomes.RAST.CDS.312

35. deoxyguanosine transport in via proton symport (periplasm) (rxn08323_c0)
   H+ [extracellular_0] + Deoxyguanosine [extracellular_0] <=> H+ [cytosol_0] + Deoxyguanosine [cytosol_0]
   Genes: Brevinema_sp._NWS_MAG_00003__testmultiplegenomes.RAST.CDS.312

36. putrescine transport via ABC system (rxn05163_c0), EC 3.6.3.31
   H2O [cytosol_0] + ATP [cytosol_0] + Putrescine [extracellular_0] => ADP [cytosol_0] + Phosphate [cytosol_0] + H+ [cytosol_0] + Putrescine [cytosol_0]
   Genes: Brevinema_sp._NWS_MAG_00003__testmultiplegenomes.RAST.CDS.914 or Brevinema_sp._NWS_MAG_00003__testmultiplegenomes.RAST.CDS.913 or Brevinema_sp._NWS_MAG_00003__testmultiplegenomes.RAST.CDS.911 or Brevinema_sp._NWS_MAG_00003__testmultiplegenomes.RAST.CDS.912

37. Transport of putrescine extracellular (rxn05687_c0)
   Putrescine [extracellular_0] + H+ [extracellular_0] <=> H+ [cytosol_0] + Putrescine [cytosol_0]
   Genes: unknown gene

38. deoxyinosine transport in via proton symport (periplasm) (rxn08343_c0)
   H+ [extracellular_0] + Deoxyinosine [extracellular_0] <=> H+ [cytosol_0] + Deoxyinosine [cytosol_0]
   Genes: Brevinema_sp._NWS_MAG_00003__testmultiplegenomes.RAST.CDS.312

39. Mg2 plus importing ATPase (rxn08924_c0), EC 3.6.3.2, 7.2.2.m
   H2O [cytosol_0] + ATP [cytosol_0] + Mg [extracellular_0] => ADP [cytosol_0] + Phosphate [cytosol_0] + H+ [cytosol_0] + Mg [cytosol_0]
   Genes: unknown gene

40. iron (II) transport via diffusion (extracellular to periplasm) (rxn08475_c0)
   Fe2+ [cytosol_0] <=> Fe2+ [extracellular_0]
   Genes: Brevinema_sp._NWS_MAG_00003__testmultiplegenomes.RAST.CDS.323

41. ATP phosphohydrolase ferric ion transporting (rxn05195_c0), EC 3.6.3.30, 7.2.2.e
   H2O [cytosol_0] + ATP [cytosol_0] + fe3 [extracellular_0] => ADP [cytosol_0] + Phosphate [cytosol_0] + H+ [cytosol_0] + fe3 [cytosol_0]
   Genes: unknown gene

42. Mercury (Hg+2) ABC transporter (periplasm) (rxn08715_c0)
   H2O [cytosol_0] + ATP [cytosol_0] + Hg2+ [cytosol_0] => ADP [cytosol_0] + Phosphate [cytosol_0] + H+ [cytosol_0] + Hg2+ [extracellular_0]
   Genes: Brevinema_sp._NWS_MAG_00003__testmultiplegenomes.RAST.CDS.496 or Brevinema_sp._NWS_MAG_00003__testmultiplegenomes.RAST.CDS.225

43. Methanol diffusion (rxn10570_c0)
   Methanol [extracellular_0] <=> Methanol [cytosol_0]
   Genes: unknown gene

44. Nicotinate transport Plasma membrane (rxn05310_c0)
   Niacin [extracellular_0] <=> Niacin [cytosol_0]
   Genes: unknown gene

45. HISt2 (rxn05299_c0)
   L-Histidine [extracellular_0] + H+ [extracellular_0] <=> H+ [cytosol_0] + L-Histidine [cytosol_0]
   Genes: unknown gene

46. L lysine transport out via proton antiport reversible (rxn05305_c0)
   H+ [extracellular_0] + L-Lysine [cytosol_0] <=> L-Lysine [extracellular_0] + H+ [cytosol_0]
   Genes: unknown gene

47. Branched chain amino acid:H+ symporter (Isoleucine) (rxn05244_c0)
   H+ [extracellular_0] + L-Isoleucine [extracellular_0] <=> L-Isoleucine [cytosol_0] + H+ [cytosol_0]
   Genes: unknown gene

48. TYRt6 (rxn05301_c0), EC 2.A.3.1.-
   H+ [extracellular_0] + L-Tyrosine [extracellular_0] <=> L-Tyrosine [cytosol_0] + H+ [cytosol_0]
   Genes: unknown gene

49. glycine transport in/out via proton symport (rxn05582_c0), EC 2.A.3.1.-
   Glycine [extracellular_0] + H+ [extracellular_0] <=> H+ [cytosol_0] + Glycine [cytosol_0]
   Genes: unknown gene

50. L-tryptophan transport in via proton symport (rxn05663_c0), EC 2.A.3.1.-
   L-Tryptophan [extracellular_0] + H+ [extracellular_0] <=> H+ [cytosol_0] + L-Tryptophan [cytosol_0]
   Genes: unknown gene

51. L-alanine transport in via proton symport (rxn05496_c0)
   L-Alanine [extracellular_0] + H+ [extracellular_0] <=> H+ [cytosol_0] + L-Alanine [cytosol_0]
   Genes: unknown gene

52. SERt2 (rxn05307_c0), EC 2.A.42.-.-
   H+ [extracellular_0] + L-Serine [extracellular_0] <=> L-Serine [cytosol_0] + H+ [cytosol_0]
   Genes: unknown gene

53. Pantothenate reversible transport via proton symport (rxn05308_c0)
   PAN [extracellular_0] + H+ [extracellular_0] <=> H+ [cytosol_0] + PAN [cytosol_0]
   Genes: unknown gene

54. THRt2 (rxn05300_c0)
   H+ [extracellular_0] + L-Threonine [extracellular_0] <=> L-Threonine [cytosol_0] + H+ [cytosol_0]
   Genes: unknown gene

55. Heme transport via ABC system (rxn05148_c0)
   Heme [extracellular_0] + H2O [cytosol_0] + ATP [cytosol_0] <=> H+ [cytosol_0] + ADP [cytosol_0] + Phosphate [cytosol_0] + Heme [cytosol_0]
   Genes: unknown gene

56. L-asparagine transport in via proton symport (rxn05508_c0)
   H+ [extracellular_0] + L-Asparagine [extracellular_0] <=> L-Asparagine [cytosol_0] + H+ [cytosol_0]
   Genes: unknown gene

57. Pyridoxal transport (rxn12666_c0)
   Pyridoxal [extracellular_0] <=> Pyridoxal [cytosol_0]
   Genes: unknown gene

58. folate transport via proton simport (rxn05255_c0)
   H+ [extracellular_0] + Folate [extracellular_0] <=> H+ [cytosol_0] + Folate [cytosol_0]
   Genes: unknown gene

59. PHEt6 (rxn05306_c0), EC 2.A.3.1.-
   L-Phenylalanine [extracellular_0] + H+ [extracellular_0] <=> H+ [cytosol_0] + L-Phenylalanine [cytosol_0]
   Genes: unknown gene

60. Thiamine transporter (rxn09657_c0)
   H+ [extracellular_0] + Thiamin [extracellular_0] <=> H+ [cytosol_0] + Thiamin [cytosol_0]
   Genes: unknown gene

61. riboflavin transport in via proton symport (rxn05645_c0)
   Riboflavin [extracellular_0] + H+ [extracellular_0] <=> Riboflavin [cytosol_0] + H+ [cytosol_0]
   Genes: unknown gene

62. Branched chain amino acid:H+ symporter (Leucine) (rxn05243_c0)
   H+ [extracellular_0] + L-Leucine [extracellular_0] <=> H+ [cytosol_0] + L-Leucine [cytosol_0]
   Genes: unknown gene

63. Cob(1)alamin transport via ABC system (periplasm) (rxn08192_c0), EC 3.6.3.33
   H2O [cytosol_0] + ATP [cytosol_0] + Cbl [extracellular_0] <=> Cbl [cytosol_0] + Phosphate [cytosol_0] + H+ [cytosol_0] + ADP [cytosol_0]
   Genes: unknown gene

64. ARGt2 (rxn05303_c0)
   L-Arginine [extracellular_0] + H+ [extracellular_0] <=> L-Arginine [cytosol_0] + H+ [cytosol_0]
   Genes: unknown gene

65. Biotin uptake (rxn09693_c0)
   H+ [extracellular_0] + BIOT [extracellular_0] <=> BIOT [cytosol_0] + H+ [cytosol_0]
   Genes: unknown gene

66. GLUt2 (rxn05297_c0)
   L-Glutamate [extracellular_0] + H+ [extracellular_0] <=> H+ [cytosol_0] + L-Glutamate [cytosol_0]
   Genes: unknown gene

67. L-proline transport in via proton symport (rxn05638_c0)
   H+ [extracellular_0] + L-Proline [extracellular_0] <=> L-Proline [cytosol_0] + H+ [cytosol_0]
   Genes: unknown gene

68. L-valine transport in via proton symport (rxn05669_c0)
   L-Valine [extracellular_0] + H+ [extracellular_0] <=> L-Valine [cytosol_0] + H+ [cytosol_0]
   Genes: unknown gene

69. L-cysteine reversible transport via proton symport (rxn09690_c0)
   L-Cysteine [extracellular_0] + H+ [extracellular_0] <=> H+ [cytosol_0] + L-Cysteine [cytosol_0]
   Genes: unknown gene

70. S adenosylmethionine permease SAM3 (rxn09696_c0)
   S-Adenosyl-L-methionine [extracellular_0] + H+ [extracellular_0] <=> H+ [cytosol_0] + S-Adenosyl-L-methionine [cytosol_0]
   Genes: unknown gene

71. Aspartate-H+ symport (rxn05217_c0)
   H+ [extracellular_0] + L-Aspartate [extracellular_0] <=> L-Aspartate [cytosol_0] + H+ [cytosol_0]
   Genes: unknown gene

72. L-glutamine reversible transport via proton symport (rxn09678_c0)
   L-Glutamine [extracellular_0] + H+ [extracellular_0] <=> L-Glutamine [cytosol_0] + H+ [cytosol_0]
   Genes: unknown gene

73. NADP transporter (rxn13360_c0)
   NADP [extracellular_0] => NADP [cytosol_0]
   Genes: unknown gene

74. Tetradecanoate transport via proton symport (rxn10163_c0)
   H+ [extracellular_0] + Myristic acid [extracellular_0] => Myristic acid [cytosol_0] + H+ [cytosol_0]
   Genes: unknown gene

75. dTTP reversible uniport (rxn09686_c0)
   TTP [extracellular_0] => TTP [cytosol_0]
   Genes: unknown gene

76. 4-Hydroxybenzoate transport via proton symport (rxn12549_c0)
   4-Hydroxybenzoate [extracellular_0] + H+ [extracellular_0] => 4-Hydroxybenzoate [cytosol_0] + H+ [cytosol_0]
   Genes: unknown gene

77. cobalt (Co+2) transport out via proton antiport (periplasm) (rxn08240_c0)
   Co2+ [extracellular_0] + H+ [cytosol_0] => H+ [extracellular_0] + Co2+ [cytosol_0]
   Genes: unknown gene

78. GABA specific permease (rxn09702_c0)
   H+ [extracellular_0] + 5-Aminolevulinate [extracellular_0] => 5-Aminolevulinate [cytosol_0] + H+ [cytosol_0]
   Genes: unknown gene

79. zinc transport via ABC system (rxn05150_c0), EC 3.A.1.15.-, 7.2.2.s
   Zn2+ [extracellular_0] + H2O [cytosol_0] + ATP [cytosol_0] => H+ [cytosol_0] + ADP [cytosol_0] + Zn2+ [cytosol_0] + Phosphate [cytosol_0]
   Genes: unknown gene

80. 1,2 diacylglycerol transport via flipping (periplasm to cytoplasm, n-C18:0) (rxn07917_c0)
   1,2-Diacyl-sn-glycerol dioctadecanoyl [extracellular_0] => 1,2-Diacyl-sn-glycerol dioctadecanoyl [cytosol_0]
   Genes: unknown gene

81. GTP transport via diffusion (extracellular to periplasm) (rxn08680_c0)
   GTP [extracellular_0] => GTP [cytosol_0]
   Genes: unknown gene

82. Fatty acid (dodecanoate) transport via facilitated irreversible diffusion (extracellular to periplasm) (rxn08318_c0)
   ddca [extracellular_0] => ddca [cytosol_0]
   Genes: unknown gene

83. NADH dehydrogenase (demethylmenaquinone-8 & 2.8 protons) (rxn10124_c0), EC 1.6.5.3
   2-Demethylmenaquinol 8 [cytosol_0] + 2.8 H+ [extracellular_0] + NAD [cytosol_0] => 3.8 H+ [cytosol_0] + 2-Demethylmenaquinone 8 [cytosol_0] + NADH [cytosol_0]
   Genes: unknown gene

84. calcium transport in/out via proton antiporter (rxn05514_c0), EC 2.A.19.-.-
   H+ [cytosol_0] + Ca2+ [extracellular_0] => Ca2+ [cytosol_0] + H+ [extracellular_0]
   Genes: unknown gene

85. sulfate transport in via proton symport (rxn05651_c0), EC 2.A.53.-.-
   Sulfate [extracellular_0] + H+ [extracellular_0] => Sulfate [cytosol_0] + H+ [cytosol_0]
   Genes: unknown gene

86. chorismate transport in/out via proton symport (rxn05519_c0)
   H+ [extracellular_0] + Chorismate [extracellular_0] => Chorismate [cytosol_0] + H+ [cytosol_0]
   Genes: unknown gene

87. Chlorideproton antiport (rxn08233_c0)
   H+ [cytosol_0] + 2 Cl- [extracellular_0] => H+ [extracellular_0] + 2 Cl- [cytosol_0]
   Genes: unknown gene

88. L-arabinose transport via ABC system (rxn10822_c0)
   D-Arabinose [extracellular_0] + H2O [cytosol_0] + ATP [cytosol_0] => D-Arabinose [cytosol_0] + H+ [cytosol_0] + ADP [cytosol_0] + Phosphate [cytosol_0]
   Genes: unknown gene

89. Glycine betaine transport via ABC system (rxn05181_c0), EC 3.A.1.12.-
   H2O [cytosol_0] + ATP [cytosol_0] + BET [extracellular_0] => ADP [cytosol_0] + BET [cytosol_0] + H+ [cytosol_0] + Phosphate [cytosol_0]
   Genes: unknown gene

90. potassium transport out via proton antiport (rxn05596_c0), EC 2.A.37.-.-
   H+ [cytosol_0] + K+ [extracellular_0] => K+ [cytosol_0] + H+ [extracellular_0]
   Genes: unknown gene

91. manganese transport in via proton symport (rxn05618_c0), EC 2.A.55.-.-
   H+ [extracellular_0] + Mn2+ [extracellular_0] => H+ [cytosol_0] + Mn2+ [cytosol_0]
   Genes: unknown gene

92. ATP phosphohydrolase disaccharide importing (rxn10833_c0), EC 3.6.3.18
   H2O [cytosol_0] + ATP [cytosol_0] + Maltoheptaose [extracellular_0] => Maltoheptaose [cytosol_0] + Phosphate [cytosol_0] + ADP [cytosol_0] + H+ [cytosol_0]
   Genes: unknown gene

93. CoA transporter (rxn10832_c0)
   CoA [extracellular_0] => CoA [cytosol_0]
   Genes: unknown gene

94. M-diaminopimelic acid ABC transport (periplasm) (rxn08304_c0), EC 7.4.2.-
   H2O [cytosol_0] + meso-2,6-Diaminopimelate [extracellular_0] + ATP [cytosol_0] => meso-2,6-Diaminopimelate [cytosol_0] + Phosphate [cytosol_0] + ADP [cytosol_0] + H+ [cytosol_0]
   Genes: unknown gene

95. Copper transporting ATPase (rxn05528_c0), EC 3.6.3.-, 3.6.3.4, 3.A.3.-.-
   H2O [cytosol_0] + ATP [cytosol_0] + Cu2+ [cytosol_0] => ADP [cytosol_0] + Phosphate [cytosol_0] + Cu2+ [extracellular_0] + H+ [cytosol_0]
   Genes: Brevinema_sp._NWS_MAG_00003__testmultiplegenomes.RAST.CDS.225 or Brevinema_sp._NWS_MAG_00003__testmultiplegenomes.RAST.CDS.496

96. Copper transport via ABC system (rxn10481_c0)
   H2O [cytosol_0] + ATP [cytosol_0] + Cu2+ [extracellular_0] => ADP [cytosol_0] + Phosphate [cytosol_0] + Cu2+ [cytosol_0] + H+ [cytosol_0]
   Genes: Brevinema_sp._NWS_MAG_00003__testmultiplegenomes.RAST.CDS.496 or Brevinema_sp._NWS_MAG_00003__testmultiplegenomes.RAST.CDS.225

97. spermidine transport via ABC system (rxn05175_c0), EC 3.6.3.31
   H2O [cytosol_0] + ATP [cytosol_0] + Spermidine [extracellular_0] => ADP [cytosol_0] + Phosphate [cytosol_0] + H+ [cytosol_0] + Spermidine [cytosol_0]
   Genes: Brevinema_sp._NWS_MAG_00003__testmultiplegenomes.RAST.CDS.914 or Brevinema_sp._NWS_MAG_00003__testmultiplegenomes.RAST.CDS.913 or Brevinema_sp._NWS_MAG_00003__testmultiplegenomes.RAST.CDS.911 or Brevinema_sp._NWS_MAG_00003__testmultiplegenomes.RAST.CDS.912

98. spermidine transport in via proton antiport (rxn05652_c0)
   H+ [extracellular_0] + Spermidine [cytosol_0] <=> Spermidine [extracellular_0] + H+ [cytosol_0]
   Genes: unknown gene

Genes: Brevinema_sp._NWS_MAG_00003__testmultiplegenomes.RAST.CDS.225, Brevinema_sp._NWS_MAG_00003__testmultiplegenomes.RAST.CDS.496, Brevinema_sp._NWS_MAG_00003__testmultiplegenomes.RAST.CDS.1037, Brevinema_sp._NWS_MAG_00003__testmultiplegenomes.RAST.CDS.888, Brevinema_sp._NWS_MAG_00003__testmultiplegenomes.RAST.CDS.677, Brevinema_sp._NWS_MAG_00003__testmultiplegenomes.RAST.CDS.679, Brevinema_sp._NWS_MAG_00003__testmultiplegenomes.RAST.CDS.8, Brevinema_sp._NWS_MAG_00003__testmultiplegenomes.RAST.CDS.439, Brevinema_sp._NWS_MAG_00003__testmultiplegenomes.RAST.CDS.165, Brevinema_sp._NWS_MAG_00003__testmultiplegenomes.RAST.CDS.312, Brevinema_sp._NWS_MAG_00003__testmultiplegenomes.RAST.CDS.935, Brevinema_sp._NWS_MAG_00003__testmultiplegenomes.RAST.CDS.914, Brevinema_sp._NWS_MAG_00003__testmultiplegenomes.RAST.CDS.913, Brevinema_sp._NWS_MAG_00003__testmultiplegenomes.RAST.CDS.911, Brevinema_sp._NWS_MAG_00003__testmultiplegenomes.RAST.CDS.912, Brevinema_sp._NWS_MAG_00003__testmultiplegenomes.RAST.CDS.323, Brevinema_sp._NWS_MAG_00003__testmultiplegenomes.RAST.CDS.304, Brevinema_sp._NWS_MAG_00003__testmultiplegenomes.RAST.CDS.305, Brevinema_sp._NWS_MAG_00003__testmultiplegenomes.RAST.CDS.1023